A KEGG organism pathway
Organism: Candidatus Peribacter riflensis (Prokaryotes > Bacteria > Bacteria incertae sedis > Peribacter)
The steps and any description are KEGG's general ones. This genome's genes are matched to them by orthology.
Only part of this genome's gene assignments is listed here.

Reactions:
  Pyruvate <=> Acetyl-CoA. 2 Reduced ferredoxin + Acetyl-CoA + CO2 + 2 H+ <=> 2 Oxidized ferredoxin + Pyruvate + CoA (R01196, EC 1.2.7.11). Catalysed by 2-oxoglutarate/2-oxoacid ferredoxin oxidoreductase subunit alpha: PeribacterA2_0852; 2-oxoglutarate/2-oxoacid ferredoxin oxidoreductase subunit beta: PeribacterA2_0851.
  Phosphoenolpyruvate => Oxaloacetate. Orthophosphate + Oxaloacetate <=> H2O + Phosphoenolpyruvate + CO2 (R00345, EC 4.1.1.31). Catalysed by phosphoenolpyruvate carboxylase: PeribacterA2_0124.
  Acetyl phosphate => Acetate. Acetyl phosphate + H2O <=> Acetate + Orthophosphate (R00317, EC 3.6.1.7). Catalysed by acylphosphatase: PeribacterA2_0495.
  Acetyl-CoA => Acetoacetyl-CoA. 2 Acetyl-CoA <=> CoA + Acetoacetyl-CoA (R00238, EC 2.3.1.9). Catalysed by acetyl-CoA C-acetyltransferase: PeribacterA2_0673.
  Acetyl-CoA => alpha-Isopropylmalate. alpha-Isopropylmalate + CoA <=> Acetyl-CoA + 3-Methyl-2-oxobutanoic acid + H2O (R01213, EC 2.3.3.13). Catalysed by 2-isopropylmalate synthase: PeribacterA2_0195.

This pathway is Pyruvate metabolism - Candidatus Peribacter riflensis.
KEGG pathway prf00620
Class: Metabolism > Carbohydrate metabolism
